Nicotinate and nicotinamide metabolism in Aeromonas bestiarum
Subsystem of Aeromonas_bestiarum_S23_bc23__testmultiplegenomes_RAST_fbamodel_SEED_model (TheMEMOLab/SalmonMicrobialGenomeAtlas_SMGA), a genome-scale metabolic model of Aeromonas bestiarum. It holds 17 reactions and 22 genes.
The model file names no subsystems; reactions are grouped by the subsystem or pathway that their identifiers have in BiGG, VMH, KEGG or MetaCyc, so a group may be only a fragment of its pathway.

1. NADPH:NAD+ oxidoreductase (B-specific) (rxn00083_c0), EC 1.6.1.1, 1.6.1.2, 1.6.1.3
   NAD + NADPH => NADH + NADP  (cytosol_0)
   Genes: Aeromonas_bestiarum_S23_bc23__testmultiplegenomes.RAST.CDS.3926 or Aeromonas_bestiarum_S23_bc23__testmultiplegenomes.RAST.CDS.3926 or Aeromonas_bestiarum_S23_bc23__testmultiplegenomes.RAST.CDS.3927

2. ATP:NAD+ 2'-phosphotransferase (rxn00077_c0), EC 2.7.1.23
   ATP + NAD <=> NADP + ADP + H+  (cytosol_0)
   Genes: Aeromonas_bestiarum_S23_bc23__testmultiplegenomes.RAST.CDS.546

3. NAD+ phosphohydrolase (rxn00076_c0), EC 3.6.1.22, 3.6.1.9
   H2O + NAD => AMP + 2 H+ + Nicotinamide ribonucleotide  (cytosol_0)
   Genes: Aeromonas_bestiarum_S23_bc23__testmultiplegenomes.RAST.CDS.2941

4. Nicotinamide ribonucleotide phosphohydrolase (rxn01670_c0), EC 3.1.3.5
   H2O + Nicotinamide ribonucleotide => Phosphate + N-Ribosylnicotinamide  (cytosol_0)
   Genes: Aeromonas_bestiarum_S23_bc23__testmultiplegenomes.RAST.CDS.3335 or (Aeromonas_bestiarum_S23_bc23__testmultiplegenomes.RAST.CDS.1151 or Aeromonas_bestiarum_S23_bc23__testmultiplegenomes.RAST.CDS.2705 or Aeromonas_bestiarum_S23_bc23__testmultiplegenomes.RAST.CDS.370) or Aeromonas_bestiarum_S23_bc23__testmultiplegenomes.RAST.CDS.2891

5. N-Ribosylnicotinamide:orthophosphate ribosyltransferase (rxn01646_c0), EC 2.4.2.1
   Phosphate + N-Ribosylnicotinamide <=> H+ + Nicotinamide + Ribose 1-phosphate  (cytosol_0)
   Genes: (Aeromonas_bestiarum_S23_bc23__testmultiplegenomes.RAST.CDS.518 or Aeromonas_bestiarum_S23_bc23__testmultiplegenomes.RAST.CDS.4351) or Aeromonas_bestiarum_S23_bc23__testmultiplegenomes.RAST.CDS.365

6. Nicotinamide amidohydrolase (rxn00938_c0), EC 3.5.1.19, 3.5.1.4
   H2O + Nicotinamide => NH3 + Niacin  (cytosol_0)
   Genes: Aeromonas_bestiarum_S23_bc23__testmultiplegenomes.RAST.CDS.3824

7. nicotinic acid mononucleotide pyrophosphorylase (rxn08981_c0), EC 2.4.2.11, 6.3.4.21
   H2O + ATP + PRPP + Niacin => ADP + Phosphate + PPi + H+ + Nicotinate ribonucleotide  (cytosol_0)
   Genes: Aeromonas_bestiarum_S23_bc23__testmultiplegenomes.RAST.CDS.3823

8. Nicotinate D-ribonucleotide phosphohydrolase (rxn02400_c0), EC 3.1.3.5
   H2O + Nicotinate ribonucleotide => Phosphate + Nicotinate D-ribonucleoside  (cytosol_0)
   Genes: Aeromonas_bestiarum_S23_bc23__testmultiplegenomes.RAST.CDS.2891 or (Aeromonas_bestiarum_S23_bc23__testmultiplegenomes.RAST.CDS.1151 or Aeromonas_bestiarum_S23_bc23__testmultiplegenomes.RAST.CDS.370 or Aeromonas_bestiarum_S23_bc23__testmultiplegenomes.RAST.CDS.2705) or (Aeromonas_bestiarum_S23_bc23__testmultiplegenomes.RAST.CDS.2891 or Aeromonas_bestiarum_S23_bc23__testmultiplegenomes.RAST.CDS.3738 or Aeromonas_bestiarum_S23_bc23__testmultiplegenomes.RAST.CDS.698)

9. Nicotinate D-ribonucleoside:orthophosphate ribosyltransferase (rxn01647_c0), EC 2.4.2.1
   Phosphate + Nicotinate D-ribonucleoside <=> H+ + Niacin + Ribose 1-phosphate  (cytosol_0)
   Genes: Aeromonas_bestiarum_S23_bc23__testmultiplegenomes.RAST.CDS.518 or Aeromonas_bestiarum_S23_bc23__testmultiplegenomes.RAST.CDS.4351

10. Nicotinate D ribonucleotide diphosphate phosphoribosyltransferase (rxn01265_c0), EC 2.4.2.11
   PPi + Nicotinate ribonucleotide <=> PRPP + Niacin  (cytosol_0)
   Genes: Aeromonas_bestiarum_S23_bc23__testmultiplegenomes.RAST.CDS.3823

11. Nicotinate nucleotide pyrophosphate phosphoribosyltransferase carboxylating (rxn02402_c0), EC 2.4.2.19
   H+ + PRPP + Quinolinate => CO2 + PPi + Nicotinate ribonucleotide  (cytosol_0)
   Genes: Aeromonas_bestiarum_S23_bc23__testmultiplegenomes.RAST.CDS.4177

12. Nicotinamide-D-ribonucleotide amidohydrolase (rxn01669_c0), EC 3.5.1.42
   H2O + Nicotinamide ribonucleotide <=> NH3 + Nicotinate ribonucleotide  (cytosol_0)
   Genes: Aeromonas_bestiarum_S23_bc23__testmultiplegenomes.RAST.CDS.4323

13. ATP:nicotinamide-nucleotide adenylyltransferase (rxn02155_c0), EC 2.7.7.1, 2.7.7.18
   ATP + Nicotinate ribonucleotide <=> PPi + Deamido-NAD  (cytosol_0)
   Genes: Aeromonas_bestiarum_S23_bc23__testmultiplegenomes.RAST.CDS.277

14. deamido NAD plus ammonia ligase AMP forming (rxn00138_c0), EC 6.3.1.5, 6.3.5.1
   ATP + NH3 + Deamido-NAD => NAD + PPi + AMP + 2 H+  (cytosol_0)
   Genes: Aeromonas_bestiarum_S23_bc23__testmultiplegenomes.RAST.CDS.3026

15. ATP:nicotinamide-nucleotide adenylyltransferase (rxn00105_c0), EC 2.7.7.1, 2.7.7.18
   ATP + Nicotinamide ribonucleotide => NAD + PPi  (cytosol_0)
   Genes: Aeromonas_bestiarum_S23_bc23__testmultiplegenomes.RAST.CDS.277

16. L aspartate oxygen oxidoreductase (rxn00338_c0), EC 1.4.3.16
   O2 + L-Aspartate => H2O2 + H+ + Iminoaspartate  (cytosol_0)
   Genes: Aeromonas_bestiarum_S23_bc23__testmultiplegenomes.RAST.CDS.2925

17. glycerone phosphate iminosuccinate alkyltransferase cyclizing (rxn02988_c0), EC 2.5.1.72
   Glycerone-phosphate + Iminoaspartate => 2 H2O + Phosphate + Quinolinate  (cytosol_0)
   Genes: Aeromonas_bestiarum_S23_bc23__testmultiplegenomes.RAST.CDS.4405